L-tryptophan biosynthesis in Brevundimonas bullata

Class: Amino-acid biosynthesis. Proteins placed by automatic annotation (unreviewed entries).

Sub-pathway: L-tryptophan from chorismate
Step 1 of 5: anthranilate synthase (EC 4.1.3.27). Genes: trpE (HNP32_001510, A0A7W7INV0)
  chorismate + L-glutamine = anthranilate + pyruvate + L-glutamate + H(+) [RHEA:21732]
Step 2 of 5: anthranilate phosphoribosyltransferase (EC 2.4.2.18). Genes: trpD (HNP32_001513, A0A7W7INV3)
  N-(5-phospho-beta-D-ribosyl)anthranilate + diphosphate = 5-phospho-alpha-D-ribose 1-diphosphate + anthranilate [RHEA:11768]
Step 3 of 5: phosphoribosylanthranilate isomerase (EC 5.3.1.24). Genes: trpF (HNP32_001794, A0A7W7N349)
  N-(5-phospho-beta-D-ribosyl)anthranilate = 1-(2-carboxyphenylamino)-1-deoxy-D-ribulose 5-phosphate [RHEA:21540]
Step 4 of 5: indole-3-glycerol-phosphate synthase (EC 4.1.1.48). Genes: trpC (HNP32_001514, A0A7W7IPP7)
  1-(2-carboxyphenylamino)-1-deoxy-D-ribulose 5-phosphate + H(+) = (1S,2R)-1-C-(indol-3-yl)glycerol 3-phosphate + CO2 + H2O [RHEA:23476]
Step 5 of 5: tryptophan synthase (EC 4.2.1.20). Genes: trpB (HNP32_001795, A0A7W7IPB6), trpA (HNP32_001797, A0A7W7IPC1)
  (1S,2R)-1-C-(indol-3-yl)glycerol 3-phosphate + L-serine = D-glyceraldehyde 3-phosphate + L-tryptophan + H2O [RHEA:10532]
